CTP biosynthesis via salvage pathway in Paenibacillus thalictri

Class: Pyrimidine metabolism. Proteins placed by automatic annotation (unreviewed entries).

Sub-pathway: CTP from cytidine
Step 1 of 3: uridine/cytidine kinase (EC 2.7.1.48). Genes: EYB31_08030 (A0A4Q9DVP3)
  cytidine + ATP = CMP + ADP + H(+) [RHEA:24674]
  uridine + ATP = UMP + ADP + H(+) [RHEA:16825]
